# Protein modification > lipidation > Cys-linked S-acylation > group-C protein S-acyltransferase activities > protein S-acyltransferase (PAT19-21)

Organism: Arabidopsis thaliana
Source: MapMan bin assignment (MapMan store resource 532)

Genes assigned to this bin (3):
- AT4G15080 (DHHC-type zinc finger family protein)
- AT3G22180 (DHHC-type zinc finger family protein)
- AT2G33640 (DHHC-type zinc finger family protein)

Identifier: 18.3.3.3.2
Parent bin: Protein modification > lipidation > Cys-linked S-acylation > group-C protein S-acyltransferase activities
